Reactions with no subsystem in Tatumella citrea DSM 13699
Subsystem of EMBL GEMs Tatumella citrea DSM 13699, a genome-scale metabolic model of Tatumella citrea DSM 13699. It holds 15 reactions and 12 genes.

1. Alcohol dehydrogenase (propanol), EC 1.1.1.202
   Nicotinamide adenine dinucleotide + 1-Propanol ⇌ H+ + Nicotinamide adenine dinucleotide - reduced + Propanal  (cytosol)
   Genes: WP_087488765.1

2. CYSS2, EC 2.5.1.47
   O-Acetyl-L-serine + Thiosulfate → Acetate + S-Sulfo-L-cysteine  (cytosol)
   Genes: WP_087488856.1

3. Flavodoxin reductase (NADPH), EC 1.19.1.1, 1.19.1.
   H+ + Nicotinamide adenine dinucleotide phosphate - reduced + Flavodoxin (oxidized) - obsolete → Nicotinamide adenine dinucleotide phosphate + Flavodoxin (reduced) - obsolete  (cytosol)
   Genes: (WP_087487452.1 and WP_087490124.1) or (WP_087487767.1 and WP_087490124.1)

4. Glutaredoxin reductase, EC 1.8.4.2
   Glutaredoxin (oxidized) + 2 Reduced glutathione → Glutaredoxin (reduced) + Oxidized glutathione  (cytosol)
   Genes: WP_087487849.1 or WP_087488203.1 or WP_087490141.1

5. 2-hydroxyhepta-2,4-diene-1,7-dioate isomerase
   2-Hydroxyhepta-2-4-dienedioate ⇌ 2-Oxohept-3-ene-1,7-dioate  (cytosol)

6. Acetohydroxy acid isomeroreductase, EC 1.1.1.86
   (S)-2-Acetolactate + H+ + Nicotinamide adenine dinucleotide phosphate - reduced → (R)-2,3-Dihydroxy-3-methylbutanoate + Nicotinamide adenine dinucleotide phosphate  (cytosol)
   Genes: WP_087490092.1

7. 3-ketoacyl-CoA thiolase, EC 2.3.1.9
   3-Oxohexanoyl-CoA + Coenzyme A → Acetyl-CoA + Butanoyl-CoA  (cytosol)
   Genes: WP_087489122.1 or WP_087489898.1

8. Pyruvate synthase
   Coenzyme A + Pyruvate + Ferredoxin (oxidized form 4:2) ⇌ Acetyl-CoA + CO2 + H+ + Ferredoxin (reduced form 4:2)  (cytosol)

9. 3-ketoacyl-CoA thiolase, EC 2.3.1.9
   3-Oxooctanoyl-CoA + Coenzyme A → Acetyl-CoA + Hexanoyl-CoA (n-C6:0CoA)  (cytosol)
   Genes: WP_087489122.1 or WP_087489898.1

10. 3-ketoacyl-CoA thiolase, EC 2.3.1.9
   3-Oxodecanoyl-CoA + Coenzyme A → Acetyl-CoA + Octanoyl-CoA (n-C8:0CoA)  (cytosol)
   Genes: WP_087489122.1 or WP_087489898.1

11. 3-ketoacyl-CoA thiolase, EC 2.3.1.9
   3-Oxododecanoyl-CoA + Coenzyme A → Acetyl-CoA + Decanoyl-CoA (n-C10:0CoA)  (cytosol)
   Genes: WP_087489122.1 or WP_087489898.1

12. 3-ketoacyl-CoA thiolase, EC 2.3.1.9
   3-Oxotetradecanoyl-CoA + Coenzyme A → Acetyl-CoA + Dodecanoyl-CoA (n-C12:0CoA)  (cytosol)
   Genes: WP_087489122.1 or WP_087489898.1

13. 3-ketoacyl-CoA thiolase, EC 2.3.1.9
   3-Oxohexadecanoyl-CoA + Coenzyme A → Acetyl-CoA + Tetradecanoyl-CoA (n-C14:0CoA)  (cytosol)
   Genes: WP_087489122.1 or WP_087489898.1

14. Phosphonate hydrogenase (periplasm)
   H2O + Phosphonate → H2 + Phosphate  (periplasm)
   Genes: WP_087487025.1

15. Biomass reaction
   0.000215957 10-Formyltetrahydrofolate + 0.497466 L-Alanine + 0.000215957 S-Adenosyl-L-methionine + 0.286451 L-Arginine + 0.233442 L-Asparagine + 0.233442 L-Aspartate + 52.4155 ATP + 0.00504062 Calcium + 0.00504062 Chloride + 0.000557809 Coenzyme A + 9.68419e-05 Co2+ + 0.129292 CTP + 0.000686609 Cu2+ + 0.0886878 L-Cysteine + 0.0253397 DATP + 0.0261638 DCTP + 0.0261638 DGTP + 0.0253397 DTTP + 0.000215957 Flavin adenine dinucleotide oxidized + 0.00650293 Fe2+ + 0.00756142 Fe3+ + 0.254849 L-Glutamine + 0.254849 L-Glutamate + 0.59329 Glycine + 0.208303 GTP + 47.0666 H2O + 0.0917461 L-Histidine + 0.281354 L-Isoleucine + 0.189029 Potassium + 0.436303 L-Leucine + 0.332324 L-Lysine + 0.148832 L-Methionine + 0.00840103 Magnesium + 0.000215957 5,10-Methylenetetrahydrofolate + 0.000669178 Mn2+ + 9.68419e-05 Menaquinol 8 + 0.00177318 Nicotinamide adenine dinucleotide + 0.000432883 Nicotinamide adenine dinucleotide phosphate + 0.179414 L-Phenylalanine + 0.214074 L-Proline + 0.000215957 Pyridoxal 5'-phosphate + 0.000215957 Riboflavin + 0.208977 L-Serine + 0.004201 Sulfate + 0.000215957 5,6,7,8-Tetrahydrofolate + 0.000215957 Thiamine diphosphate + 0.245675 L-Threonine + 0.0550478 L-Tryptophan + 0.133541 L-Tyrosine + 0.0968419 Undecaprenyl-diphospho-N-acetylmuramoyl-(N-acetylglucosamine)-L-ala-D-glu-meso-2,6-diaminopimeloyl-D-ala-D-ala + 0.139553 UTP + 0.409798 L-Valine + 0.000330231 Zinc → 52.2462 ADP + 52.2462 H+ + 52.242 Phosphate + 0.749462 Diphosphate  (cytosol)

Genes: WP_087488765.1, WP_087488856.1, WP_087487452.1, WP_087490124.1, WP_087487767.1, WP_087487849.1, WP_087488203.1, WP_087490141.1, WP_087490092.1, WP_087489122.1, WP_087489898.1, WP_087487025.1